RNA processing > organelle machinery > post-transcriptional gene expression regulation > plastidial RNA processing factor (SVR7)
Amborella trichopoda, MapMan bin assignment (PLAZA 5.0)

Identifier: 16.11.5.9
Parent bin: RNA processing > organelle machinery > post-transcriptional gene expression regulation

Genes assigned to this bin (1):
- ATR0827G159
